EMBL GEMs Thermoflexus hugenholtzii JAD2: Fatty Acid Metabolism
Organism: Thermoflexus hugenholtzii JAD2
4 reactions.
The model file names no subsystems; reactions are grouped by the subsystem or pathway that their identifiers have in BiGG, VMH, KEGG or MetaCyc, so a group may be only a fragment of its pathway.

1. Fatty acid oxidation (tetradecanoate) (FAO1)
   ATP + 7 CoA + 6 FAD + 6 H2O + 6 NAD+ + Tetradecanoate (n-C14:0) -> 7 Acetyl-CoA + AMP + 6 FADH2 + 6 H+ + 6 NADH + Diphosphate  (cytosol)

2. FAO11
   ATP + 8 CoA + 6 FAD + 7 H2O + Hexadecenoate (n-C16:1) + 7 NAD+ -> 8 Acetyl-CoA + AMP + 6 FADH2 + 7 H+ + 7 NADH + Diphosphate  (cytosol)

3. PLIPA1E180, EC 3.1.1.32
   H2O + Phosphatidylethanolamine (dioctadecanoyl, n-C18:0) -> 2-Acyl-sn-glycero-3-phosphoethanolamine (n-C18:0) + H+ + Octadecanoate (n-C18:0)  (cytosol)

4. Fatty acid oxidation (octadecanoate) (FAO3)
   ATP + 9 CoA + 8 FAD + 8 H2O + 8 NAD+ + Octadecanoate (n-C18:0) -> 9 Acetyl-CoA + AMP + 8 FADH2 + 8 H+ + 8 NADH + Diphosphate  (cytosol)